LPS lipid A biosynthesis in Aquella oligotrophica

Class: Bacterial outer membrane biogenesis. Proteins placed by automatic annotation (unreviewed entries).

Member: glucosamine-1-phosphate N-acetyltransferase (EC 2.3.1.157); UDP-N-acetylglucosamine diphosphorylase (EC 2.7.7.23). Genes: glmU (CUN60_02610, A0A2I7N9M4)
  alpha-D-glucosamine 1-phosphate + acetyl-CoA = N-acetyl-alpha-D-glucosamine 1-phosphate + CoA + H(+) [RHEA:13725]
  N-acetyl-alpha-D-glucosamine 1-phosphate + UTP + H(+) = UDP-N-acetyl-alpha-D-glucosamine + diphosphate [RHEA:13509]
Member: UDP-3-O-(3-hydroxymyristoyl)glucosamine N-acyltransferase (EC 2.3.1.191). Genes: lpxD (CUN60_09690, A0A2I7N7X0)
  a UDP-3-O-[(3R)-3-hydroxyacyl]-alpha-D-glucosamine + a (3R)-hydroxyacyl-[ACP] = a UDP-2-N,3-O-bis[(3R)-3-hydroxyacyl]-alpha-D-glucosamine + holo-[ACP] + H(+) [RHEA:53836]
Member: lipid-A-disaccharide synthase (EC 2.4.1.182). Genes: lpxB (CUN60_09705, A0A2I7N7Y1)
  a lipid X + a UDP-2-N,3-O-bis[(3R)-3-hydroxyacyl]-alpha-D-glucosamine = a lipid A disaccharide + UDP + H(+) [RHEA:67828]
